Pentose phosphate pathway in Gallionella capsiferriformans ES-2

Class: Carbohydrate degradation. Proteins placed by automatic annotation (unreviewed entries).

Sub-pathway: D-ribose 5-phosphate from D-ribulose 5-phosphate (non-oxidative stage)
Step 1 of 1: ribose-5-phosphate isomerase (EC 5.3.1.6). Genes: rpiA (Galf_2504, D9SK91)
  aldehydo-D-ribose 5-phosphate = D-ribulose 5-phosphate [RHEA:14657]

Sub-pathway: D-glyceraldehyde 3-phosphate and beta-D-fructose 6-phosphate from D-ribose 5-phosphate and D-xylulose 5-phosphate (non-oxidative stage)
Step 2 of 3: transaldolase (EC 2.2.1.2). Genes: tal (Galf_1911, D9SHC2)
  D-sedoheptulose 7-phosphate + D-glyceraldehyde 3-phosphate = D-erythrose 4-phosphate + beta-D-fructose 6-phosphate [RHEA:17053]

Sub-pathway: D-ribulose 5-phosphate from D-glucose 6-phosphate (oxidative stage)
Step 1 of 3: glucose-6-phosphate dehydrogenase (NADP(+)) (EC 1.1.1.49); glucose-6-phosphate dehydrogenase [NAD(P)(+)] (EC 1.1.1.363). Genes: zwf (Galf_1908, D9SHB9)
  D-glucose 6-phosphate + NADP(+) = 6-phospho-D-glucono-1,5-lactone + NADPH + H(+) [RHEA:15841]
Step 2 of 3: 6-phosphogluconolactonase (EC 3.1.1.31). Genes: pgl (Galf_1906, D9SHB7)
  6-phospho-D-glucono-1,5-lactone + H2O = 6-phospho-D-gluconate + H(+) [RHEA:12556]

Not placed at a step:
Other members. Genes: Galf_1905 (D9SHB6)
